Glycine cleavage in Citricoccus muralis P2

Genome GCF_029637705.1 (Actinomycetota); 5 of 5 orthologous groups present.

- GcvP1, Glycine cleavage system protein P (pyridoxal-binding), N-terminal domain (COG0403; EC 1.4.4.2): P8192_RS05015 (WP_278158996.1, 968 aa)
  N(6)-[(R)-lipoyl]-L-lysyl-[glycine-cleavage complex H protein] + glycine + H(+) = N(6)-[(R)-S(8)-aminomethyldihydrolipoyl]-L-lysyl-[glycine-cleavage complex H protein] + CO2
- GcvP2, Glycine cleavage system protein P (pyridoxal-binding), C-terminal domain (COG1003; EC 1.4.4.2): P8192_RS05015 (WP_278158996.1, 968 aa)
  N(6)-[(R)-lipoyl]-L-lysyl-[glycine-cleavage complex H protein] + glycine + H(+) = N(6)-[(R)-S(8)-aminomethyldihydrolipoyl]-L-lysyl-[glycine-cleavage complex H protein] + CO2
- GcvT, Glycine cleavage system protein T (aminomethyltransferase) (COG0404; EC 2.1.2.10): P8192_RS00400 (WP_278157724.1, 465 aa), P8192_RS03060 (WP_278158416.1, 457 aa), P8192_RS04655 (WP_278158869.1, 983 aa), P8192_RS05020 (WP_278158998.1, 401 aa), P8192_RS05095 (WP_278159028.1, 873 aa), P8192_RS11225 (WP_278157136.1, 434 aa), P8192_RS13290 (WP_278157485.1, 470 aa)
  N(6)-[(R)-S(8)-aminomethyldihydrolipoyl]-L-lysyl-[protein] + (6S)-5,6,7,8-tetrahydrofolate = N(6)-[(R)-dihydrolipoyl]-L-lysyl-[protein] + (6R)-5,10-methylene-5,6,7,8-tetrahydrofolate + NH4(+)
- GcvH, Glycine cleavage system protein H (lipoate-binding) (COG0509): P8192_RS05025 (WP_278159000.1, 127 aa)
- Lpd, Dihydrolipoyl dehydrogenase (COG1249; EC 1.8.1.4): P8192_RS04905 (WP_278158960.1, 465 aa), P8192_RS05350 (WP_278159117.1, 474 aa), P8192_RS08615 (WP_270105087.1, 457 aa), P8192_RS08885 (WP_278156345.1, 487 aa), P8192_RS14170 (WP_278157643.1, 473 aa)
  N(6)-[(R)-dihydrolipoyl]-L-lysyl-[protein] + NAD(+) = N(6)-[(R)-lipoyl]-L-lysyl-[protein] + NADH + H(+)
